Organism: Mus musculus (translated from human by orthology)
Evidence: text mining, prediction, high-throughput screens or automatic expansion of pathway diagrams; not curated as such by hand

Text-mined or predicted regulation:
- Prkcb (Protein kinase C beta type) acts on [this gene product] [NetworKIN; PMID 17570479]
- Bcl6 (B-cell lymphoma 6 protein homolog) induces transcription of [this gene product] [ExTRI; PMID 15892171]
- Sp1 induces transcription of [this gene product] [ENCODE-distal, ExTRI; PMID 20686505]
- Transcription factors without a cited paper, each regulates transcription of [this gene product]: Bcl11a, Ebf1, Nfkb1 [ENCODE-distal, ENCODE-proximal]; Cebpb, Chd2, E2f6, Egr1, Ep300, Mef2a, Mef2c, Pax5, Rfx5, Srf, Tfap2c, Zeb1 [ENCODE-distal]

Target: Ms4a1
Identifier: P19437
Protein name: B-lymphocyte antigen CD20